Organism: Brevibacillus parabrevis. Proteins placed by automatic annotation (unreviewed entries).

Member: purine-nucleoside phosphorylase (EC 2.4.2.1). Genes: deoD_1 (BPA01_12520, A0A4Y3PB72)
  a purine 2'-deoxy-D-ribonucleoside + phosphate = a purine nucleobase + 2-deoxy-alpha-D-ribose 1-phosphate [RHEA:36431]

Pathway: purine nucleoside salvage (purine metabolism) in Brevibacillus parabrevis.
